# Coenzyme metabolism > iron-sulfur cluster assembly machinery > mitochondrial ISC system > assembly phase > adrenodoxin

Organism: Lotus japonicus
Source: MapMan bin assignment (PLAZA 5.0)

Genes assigned to this bin (2):
- Lj4g0003144
- Lj4g0026539

Identifier: 7.11.2.1.5
Parent bin: Coenzyme metabolism > iron-sulfur cluster assembly machinery > mitochondrial ISC system > assembly phase
